Organism: Enterococcus canintestini. Proteins placed by automatic annotation (unreviewed entries).

Sub-pathway: (S)-lactate from pyruvate
Step 1 of 1: L-lactate dehydrogenase (EC 1.1.1.27). Genes: ldh (AKL21_03110, A0A1L8R4N8), ldh (AKL21_08105, A0A267HS31)
  (S)-lactate + NAD(+) = pyruvate + NADH + H(+) [RHEA:23444]

Pathway: pyruvate fermentation to lactate (fermentation) in Enterococcus canintestini.
